# SNARE interactions in vesicular transport - Frankliniella occidentalis (western flower thrips)
KEGG pathway foc04130
Organism: Frankliniella occidentalis (western flower thrips) (Eukaryotes > Animals > Insects > other Insecta)
Genes are placed on KEGG's reference pathway by orthology. The organism may not use every step.
Class: Genetic Information Processing > Folding, sorting and degradation

[Interactions and regulation (reference wiring, genes placed by orthology)]
- 113207535 [VAMP2] activates Syx1A/113215147 [STX1A]/113216220 [STX1B_2_3].
- Ykt6 activates the complex of Vti1b + 113203206 [STX8].
- Sec22 activates the complex of Sec20 + Use1 + Syx18.

[Genes]
- Syx1A (113214570): syntaxin isoform X1 [K04560]
- 113215147: syntaxin [K04560]
- 113216220: syntaxin-3 [K08486]
- Syx16 (113213002): syntaxin 16 [K08489]
- Syx5 (113217287): syntaxin 5 [K08490]
- Syx17 (113210409): syntaxin 17 [K08491]
- Syx18 (113206671): syntaxin 18 [K08492]
- Vti1b (113202930): vesicle transport through interaction with t-SNAREs homolog 1B [K08493]
- Gos28 (113206775): Golgi SNAP receptor complex member 1 [K08495]
- Membrin (113202928): Golgi SNAP receptor complex member 2 [K08496]
- Sec20 (113203421): protein transport protein SEC20 [K08497]
- 113213825: syntaxin 6 [K08498]
- 113203206: syntaxin 8 [K08501]
- Use1 (113208463): unconventional SNARE in the endoplasmic reticulum protein 1 [K08507]
- Snap29 (113212854): synaptosomal-associated protein 29 [K08509]
- Vamp7 (113206221): vesicle-associated membrane protein 7 [K08515]
- 113218269: uncharacterized protein LOC113218269 [K08515]
- Ykt6 (113211754): synaptobrevin homolog YKT6 [K08516]
- Sec22 (113205621): vesicle transport protein SEC22 [K08517]
- 113207535: neuronal synaptobrevin isoform X1 [K13504]
